Urate degradation in Alectoria fallacina

Class: Purine metabolism. Proteins placed by automatic annotation (unreviewed entries).

Sub-pathway: (S)-allantoin from urate
Step 1 of 3: factor independent urate hydroxylase (EC 1.7.3.3). Genes: ALECFALPRED_000349 (A0A8H3F5W8)
  urate + O2 + H2O = 5-hydroxyisourate + H2O2 [RHEA:21368]
